Organism: Aquariibacter albus. Proteins placed by automatic annotation (unreviewed entries).

Sub-pathway: phosphatidylglycerol from CDP-diacylglycerol
Step 2 of 2: phosphatidylglycerophosphatase (EC 3.1.3.27). Genes: H4F90_07795 (A0A839HRD6)
  a 1,2-diacyl-sn-glycero-3-phospho-(1'-sn-glycero-3'-phosphate) + H2O = a 1,2-diacyl-sn-glycero-3-phospho-(1'-sn-glycerol) + phosphate [RHEA:33751]

Pathway: phosphatidylglycerol biosynthesis (phospholipid metabolism) in Aquariibacter albus.
